seleno-amino acid biosynthesis (plants)

Organism: Mimulus guttatus
Source: MguttatusCyc enzyme list, placed on PMN pathways by enzyme name (computationally predicted pathway/genome database)

Identifier: PWY-6936
Synonyms: Se-amino acid biosynthesis; L-selenocysteine and L-selenomethionine biosynthesis
Pathway class: Other Amino Acid Biosynthesis
Evidence in the reference record: computational

Summary (from the reference record of this pathway):
General Background Selenium is an essential micronutrient for animals and humans but has not yet been proven to be an essential micronutrient for land plants [PMID 11683552, 16307305]. There is evidence, however, of Chlamydomonas proteins that contains a selenocysteine residue suggesting that algal species might also require Se0 [PMID 17105189, 12110581]. The health requirement of Se0 for humans and animals can be met by crops and forage plants that contain selenocompounds. Helianthus annuus among the oilseed crops was shown to be a good source for this micronutrient [PMID 15012198]. In addition, there is evidence that certain seleno-compounds, including selenomethionine, have anti-carcinogenic properties [PMID 14748935]. Despite its importance as a micronutrient, higher concentrations of Se0 are toxic to humans, other animals, and plants largely because transporters and enzymes involved in sulfur and sulfo-compound metabolism can often erroneously substitute Se0 for sulfur and can misincorporate seleno-amino acids into proteins [PMID 21913064, 12753978, 16661781]. In general, plants take up both selenate and selenite from soil. A series of reduction steps converts selenate to selenide / hydrogen selenide and this is assimilated into the seleno-amino acids selenocysteine and selenomethionine [PMID 19309459]. In Se accumulator plants, these seleno-amino acids may be modified to create organic seleno-compounds for storage. Seasonal weeds like Silene gallica and Avena sterilis ludoviciana along with perennial weeds like Cirsium arvense employ this strategy and accumulate high amounts of Se0 [PMID 19800657]. Se accumulation can help to protect plants against attacks by prairie dogs, insects, and fungi (see refs in [PMID 21628258]). Other plants, like Arabidopsis thaliana col generate seleno-compounds as well, but rather than storing them, they transform them into less toxic volatile compounds such as dimethyl selenide (DMSe) that can then be released from the plants [PMID 10759525]. This process is also called phytovolatilization [PMID 19656903]. While these strategies directly benefit the plants that employ them, they can also be put to use for the phytoremediation of seleniferous soils that contain dangerously high amounts of Se0. Numerous insights into endogenous seleno-compound metabolism in plants have been gained through efforts to engineer plants that show improved selenium phytoremediation abilities [PMID 15005814, 19800657, 19893365, 17445958, 10759525]. About this pathway Selenocysteine formation likely parallels the cysteine biosynthetic pathway in plants, and may use many of the same enzymes.The first step in cysteine biosynthesis involes a serine acetyltransferase (SAT). While there is definite evidence of enzymes capable of producing O-acetyl-L-serine in Arabidopsis and many other plant species, these enzymes have not yet been explicitly linked to selenium metabolism in planta. In fact, when SAT activity is compared across different Astragalus species that accumulate vastly different levels of selenium, no correlation is detected [PMID 15941393]. Selenocysteine formation is likely to be catalyzed by O-acetyl-L-serine (thiol) lyase (OAS-TL) enzymes and selenocysteine production in the presence of O-acteyl-serine has been measured in a number of plants including including Pisum sativum (pea), clover, and several Astralagus species. This activity could be competitively inhibited by sulfur, and conversely, cysteine biosynthesis could be competetively inhibited by selenium, arguing that these reactions are catalyzed by the same enzymes. Direct evidence for OAS-TL-based production of selenocysteine has only been demonstrated in the bacteria Paracoccus denitrificans to date [PMID 14692], but it is likely that plant OAS-TLs catalyze this reaction, too. L-selenocystathionine production probably depends on the activity of the cystathionine synthase enzymes that play a comparable role in sulfate metabolism. Over-expression of an Arabidopsis CGS1 enzyme in Brassica juncea appears to increase flux through this pathway and leads to higher levels of volatile selenium compound production [PMID 14618405]. Evidence for activity of the next enzyme in the pathway, β-(seleno)cystathionine lyase can be detected in plant extracts from several species including selenium non-accumulators, such as spinach (see L-cystathione β-lyase / β L-selenocystathionase ), pea and Se accumulators, such as Astragalus bisulcatus. As seen for many other enzymes in this pathway, it is active with both the sulfur and selenium analogs. The final step toward selenomethionine biosynthesis could be catalyzed by at least three different types of enzymes if the proteins involved in methionine biosynthesis II also participate in selenomethionine (Se-Met) metabolism. For instance, E.coli has both cobalamin-dependent (2.1.1.13) and cobalamin-independent enzymes (2.1.1.14) that can catalyze the formation of Se-Met [PMID 11078203]. No cobalamin-independent candidates have been found in Arabidopsis. On the other hand, it does have three cobalamin-independent methionine synthases (see 2.1.14) which could also potentially accept selenohomocysteine, but their role in seleno-amino acid biosynthesis has not yet been tested [PMID 15024005]. These seleno-amino acids can be misincorporated during protein synthesis. To prevent this, selenium accumulating or hyperaccumulating plants typically transform them into non-coding seleno-amino acids, such as Se-methylselenocysteine or other related compounds. Non-accumulating plants employ a different strategy and further metabolize these seleno-amino acids into the production of volatile compounds that can be released into the atmosphere [PMID 16307305].

Reaction steps:
1. L-serine + acetyl-CoA => O-acetyl-L-serine + coenzyme A (EC 2.3.1.30; SERINE-O-ACETTRAN-RXN)
   enzyme: serine acetyltransferase, encoded by Migut.K00586, Migut.M01667, Migut.M01431, Migut.J00592, Migut.H01771
2. O-acetyl-L-serine + hydrogen selenide => L-selenocysteine + acetate + H+ (EC 2.5.1.47; RXN-12726)
   no enzyme is linked to this step in the database
3. L-selenocysteine + O-phospho-L-homoserine => phosphate + L-selenocystathionine (EC 2.5.1; RXN-12728)
   no enzyme is linked to this step in the database
4. L-selenocystathionine + H2O => seleno-L-homocysteine + pyruvate + ammonium (EC 4.4.1.13; RXN-12729)
   no enzyme is linked to this step in the database
5. seleno-L-homocysteine + 5-methyltetrahydropteroyl tri-L-glutamate => L-selenomethionine + tetrahydropteroyl tri-L-glutamate (EC 2.1.1.14; RXN-12730)
   no enzyme is linked to this step in the database

Genes (5): Migut.K00586, Migut.M01667, Migut.M01431, Migut.J00592, Migut.H01771
